Viral life cycle - HIV-1 - Brenneria goodwinii
KEGG pathway bgj03250
Organism: Brenneria goodwinii (Prokaryotes > Bacteria > Enterobacteria > Brenneria)
Derived from the reference map by orthology, which does not show that the pathway is active here.
Only part of this genome's gene assignments is listed here.
Class: Genetic Information Processing > Information processing in viruses

[Genes]
* AWC36_20850: peptidylprolyl isomerase [K03767; EC 5.2.1.8]
